AGORA2 Dyadobacter fermentans DSM 18053: Reactions with no subsystem
Organism: Dyadobacter fermentans DSM 18053
17 reactions and 17 genes.

1. ATP synthase (four protons for one ATP), periplasmatic
   ADP [cytosol] + 4 proton [periplasm] + hydrogenphosphate [cytosol] -> ATP [cytosol] + Water [cytosol] + 3 proton [cytosol]

2. cytochrome-c oxidase (2 protons), EC 1.9.3.1
   2 Ferrocytochrome C + 2 proton + 0.5 O2 -> 2 Ferricytochrome c + Water  (cytosol)
   Genes: (g.1690.peg.455 or g.1690.peg.4362) or g.1690.peg.4181 or (g.1690.peg.3297 or g.1690.peg.2758) or g.1690.peg.2556 or g.1690.peg.2902 or (g.1690.peg.4844 or g.1690.peg.226) or (g.1690.peg.319 or g.1690.peg.4844)
   MetaNetX MNXR68605

3. cytochrome-c oxidase (H+/e- = 2), periplasmatic
   2 Ferrocytochrome C [cytosol] + 6 proton [cytosol] + 0.5 O2 [cytosol] -> 2 Ferricytochrome c [cytosol] + Water [cytosol] + 4 proton [periplasm]

4. cytochrome oxidase bd (ubiquinol-8: 2 protons), periplasmatic
   2 proton [cytosol] + 0.5 O2 [cytosol] + Ubiquinol-8 [cytosol] -> Water [cytosol] + 2 proton [periplasm] + Ubiquinone-8 [cytosol]

5. Fe2 NAD oxidoreductase
   2 Fe2+ + proton + Nicotinamide adenine dinucleotide <-> 2 Fe3+ + Nicotinamide adenine dinucleotide - reduced  (cytosol)
   Genes: g.1690.peg.2908 or g.1690.peg.2037
   MetaNetX MNXR7459

6. biomass363
   0.0030965 10-Formyltetrahydrofolate + 0.0030965 2-Demethylmenaquinone 8 + 0.0030965 5-Methyltetrahydrofolate + 0.0030965 acyl carrier protein + 0.025011 Peptidoglycan polymer (n subunits) + 0.0030965 Adenosylcobalamin + 0.42793 L-alanine + 0.0030965 S-Adenosyl-L-methionine + 0.2467 L-arginine + 0.20083 L-asparagine + 0.20083 L-aspartate + 40.1102 ATP + 0.0030965 calcium(2+) + 0.0030965 Chloride + 0.010648 cardiolipin (tetraoctadecanoyl, n-C18:0) + 0.010648 cardiolipin (14-methyl-hexadecanoyl, anteiso-C17) + 0.010648 cardiolipin (15-methyl-hexadecanoyl, iso-C17) + 0.0030965 Coenzyme A + 0.0030965 Co2+ + 0.025011 core oligosaccharide lipid A + 0.084104 CTP + 0.0030965 Cu2+ + 0.076146 L-cysteine + 0.015525 dATP + 0.016515 dCTP + 0.016515 dGTP + DNA replication + 0.02504 dTDP-L-rhamnose + 0.015525 dTTP + 0.0030965 Flavin adenine dinucleotide oxidized + 0.0030965 Fe2+ + 0.0030965 Fe3+ + 0.21909 L-glutamine + 0.21909 L-glutamate + 0.50987 Glycine + 0.0030965 Reduced glutathione + 0.13541 GTP + 35.5403 Water + 0.079264 L-histidine + 0.2418 L-isoleucine + 0.0030965 potassium + 0.02504 KDO(2)-lipid IV(A) with laurate + 0.37539 L-leucine + 0.28544 L-lysine + 0.1278 L-methionine + 0.0030965 magnesium + 0.0030965 Mn2+ + 0.0030965 Menaquinone 8 + 0.0030965 Nicotinamide adenine dinucleotide + 0.0030965 Nicotinamide adenine dinucleotide phosphate + 0.010648 phosphatidylethanolamine (dioctadecanoyl, n-C18:0) + 0.010648 Phosphatidylethanolamine (14-methyl-hexadecanoyl, anteiso-C17) + 0.010648 Phosphatidylethanolamine (15-methyl-hexadecanoyl, iso-C17) + 0.010648 Phosphatidylglycerol (dioctadecanoyl, n-C18:0) + 0.010648 Phosphatidylglycerol (14-methyl-hexadecanoyl, anteiso-C17) + 0.010648 Phosphatidylglycerol (15-methyl-hexadecanoyl, iso-C17) + 0.15452 L-phenylalanine + 0.0030965 Protoheme + 0.18435 L-proline + Protein biosynthesis + 0.0030965 Putrescine + 0.0030965 Pyridoxal 5-phosphate + 0.0030965 Ubiquinone-8 + 0.0030965 Riboflavin + RNA transcription + 0.17946 L-serine + 0.0030965 Siroheme + 0.0030965 sulfate + 0.0030965 Spermidine + 0.0030965 5,6,7,8-Tetrahydrofolate + 0.0030965 Thiamine diphosphate + 0.21107 L-threonine + 0.047202 L-tryptophan + 0.12068 L-tyrosine + 0.025011 Undecaprenyl diphosphate + 0.090832 UTP + 0.35223 L-valine + 0.0030965 Zinc -> 0.025011 Peptidoglycan polymer (n-1 subunits) + 40 ADP + 0.0030965 apoprotein + Produced biomass + 0.0030965 Cobinamide + 0.0030965 5,6-Dimethylbenzimidazole + 40 proton + 39.9969 hydrogenphosphate + 0.4846 Diphosphate  (cytosol)

7. flavin reductase (NAD), EC 1.5.1.36, 1.5.1.41
   proton + Nicotinamide adenine dinucleotide - reduced + Riboflavin -> Nicotinamide adenine dinucleotide + Reduced riboflavin  (cytosol)
   Genes: g.1690.peg.411
   MetaNetX MNXR82867

8. hydrogenase (ubiquinone-8: 2 protons), periplasmatic
   Hydrogen [cytosol] + 2 proton [cytosol] + Ubiquinone-8 [cytosol] -> 2 proton [periplasm] + Ubiquinol-8 [cytosol]

9. NADH dehydrogenase (ubiquinone-8 ), EC 1.6.5.3
   proton + Nicotinamide adenine dinucleotide - reduced + Ubiquinone-8 -> Nicotinamide adenine dinucleotide + Ubiquinol-8  (cytosol)
   Genes: g.1690.peg.1888 or g.1690.peg.1249
   MetaNetX MNXR83430

10. NADH dehydrogenase (ubiquinone-8 & 3.5 protons), periplasmatic
   4.5 proton [cytosol] + Nicotinamide adenine dinucleotide - reduced [cytosol] + Ubiquinone-8 [cytosol] -> 3.5 proton [periplasm] + Nicotinamide adenine dinucleotide [cytosol] + Ubiquinol-8 [cytosol]

11. NADH dehydrogenase (demethylmenaquinone-8 & 0 protons), EC 1.6.5.3
   2-Demethylmenaquinone 8 + proton + Nicotinamide adenine dinucleotide - reduced -> 2-Demethylmenaquinol 8 + Nicotinamide adenine dinucleotide  (cytosol)
   Genes: g.1690.peg.1249 or g.1690.peg.1888
   MetaNetX MNXR26765

12. Nitrate reductase (ferredoxin)
   Reduced ferredoxin + Nitrate -> Oxidized ferredoxin + Water + Nitrite  (cytosol)
   Genes: 471854.5.2124_49.peg

13. nitrite Reductase (NADH), EC 1.7.1.15
   5 proton + 3 Nicotinamide adenine dinucleotide - reduced + Nitrite -> 2 Water + 3 Nicotinamide adenine dinucleotide + Ammonium  (cytosol)
   Genes: 471854.5.2119_49.peg or 471854.5.2124_49.peg
   MetaNetX MNXR83471

14. Nitrite reductase (NADP), EC 1.7.1.4
   5 proton + 3 Nicotinamide adenine dinucleotide phosphate - reduced + Nitrite -> 2 Water + 3 Nicotinamide adenine dinucleotide phosphate + Ammonium  (cytosol)
   Genes: 471854.5.2119_49.peg or 471854.5.2124_49.peg
   MetaNetX MNXR83472

15. Cytochrome oxidase, proton pump (Menaquinol), periplasmatic
   4 proton [cytosol] + Menaquinol 8 [cytosol] + 0.5 O2 [cytosol] -> Water [cytosol] + 4 proton [periplasm] + Menaquinone 8 [cytosol]

16. NADH dehydrogenase (menaquinone-8 & 0 protons), EC 1.6.5.3
   proton + Menaquinone 8 + Nicotinamide adenine dinucleotide - reduced -> Menaquinol 8 + Nicotinamide adenine dinucleotide  (cytosol)
   Genes: g.1690.peg.1249 or g.1690.peg.1888
   MetaNetX MNXR83428

17. cytochrome oxidase bd (menaquinol-8: 2 protons), periplasmatic
   2 proton [cytosol] + Menaquinol 8 [cytosol] + 0.5 O2 [cytosol] -> Water [cytosol] + 2 proton [periplasm] + Menaquinone 8 [cytosol]